Phvul.002G295700 targets
Phaseolus vulgaris, PlantRegMap

Method: promoter scan with the factor's binding motif, no further support

Genes with the motif in their promoter (590):
Phvul.005G158400, Phvul.011G120700, Phvul.007G256000, Phvul.009G028600, Phvul.002G043100, Phvul.011G129200, Phvul.006G182200, Phvul.011G178800, Phvul.010G061800, Phvul.011G027100, Phvul.005G161500, Phvul.007G059700, Phvul.005G117100, Phvul.005G147300, Phvul.010G093500, Phvul.003G048700, Phvul.002G222900, Phvul.011G129700, Phvul.007G075000, Phvul.008G075400, Phvul.008G111000, Phvul.001G052400, Phvul.005G036000, Phvul.004G067700, Phvul.010G031200,
Phvul.008G067800, Phvul.006G194600, Phvul.010G109400, Phvul.003G243000, Phvul.003G203700, Phvul.011G056100, Phvul.001G245100, Phvul.009G047200, Phvul.009G125900, Phvul.009G196700, Phvul.009G235900, Phvul.009G082400, Phvul.004G133200, Phvul.009G106700, Phvul.011G174500, Phvul.009G084900, Phvul.003G137500, Phvul.002G139700, Phvul.004G008600, Phvul.004G108300, Phvul.L002500, Phvul.007G114800, Phvul.006G009600, Phvul.005G080300, Phvul.001G085000,
Phvul.003G117700, Phvul.005G086000, Phvul.003G204400, Phvul.007G079200, Phvul.002G326200, Phvul.002G160400, Phvul.009G212800, Phvul.009G248100, Phvul.007G125300, Phvul.001G160900, Phvul.011G051900, Phvul.005G104900, Phvul.003G260800, Phvul.010G078100, Phvul.008G171800, Phvul.007G003100, Phvul.004G162900, Phvul.010G139100, Phvul.009G215100, Phvul.011G140600, Phvul.010G060400, Phvul.007G207300, Phvul.005G155900, Phvul.001G228200, Phvul.009G026600,
Phvul.011G168400, Phvul.007G072900, Phvul.003G280400, Phvul.007G153300, Phvul.007G235800, Phvul.011G145400, Phvul.001G071100, Phvul.009G213300, Phvul.009G212900, Phvul.002G036100, Phvul.009G079300, Phvul.004G060200, Phvul.003G225900, Phvul.006G164700, Phvul.009G146100, Phvul.006G160900, Phvul.008G258200, Phvul.006G058700, Phvul.002G022400, Phvul.008G104000, Phvul.005G098600, Phvul.006G213300, Phvul.009G159700, Phvul.006G184100, Phvul.011G152600,
Phvul.003G029500, Phvul.006G025000, Phvul.011G090100, Phvul.011G105000, Phvul.006G062800, Phvul.008G167600, Phvul.008G087000, Phvul.009G145400, Phvul.008G148400, Phvul.007G066500, Phvul.003G257200, Phvul.003G199400, Phvul.002G248000, Phvul.007G099400, Phvul.002G124000, Phvul.010G101700, Phvul.002G236700, Phvul.003G021600, Phvul.005G185000, Phvul.002G255000, Phvul.007G002200, Phvul.002G162600, Phvul.001G015100, Phvul.005G179900, Phvul.008G224300,
Phvul.009G141600, Phvul.005G167900, Phvul.009G089900, Phvul.011G122600, Phvul.008G151300, Phvul.002G142300, Phvul.001G193300, Phvul.003G223000, Phvul.002G223400, Phvul.010G065400, Phvul.007G089000, Phvul.004G125900, Phvul.003G020000, Phvul.008G263700, Phvul.003G017000, Phvul.001G009900, Phvul.011G171300, Phvul.011G169900, Phvul.010G157900, Phvul.009G115100, Phvul.009G249500, Phvul.007G167500, Phvul.007G038800, Phvul.002G320700, Phvul.008G012400,
Phvul.001G135200, Phvul.002G048000, Phvul.003G284300, Phvul.004G130900, Phvul.008G053600, Phvul.001G125200, Phvul.008G140900, Phvul.002G282500, Phvul.008G152600, Phvul.011G154400, Phvul.002G214200, Phvul.005G083300, Phvul.003G215500, Phvul.011G116900, Phvul.007G145200, Phvul.003G035200, Phvul.009G089100, Phvul.003G242200, Phvul.004G158100, Phvul.009G148700, Phvul.009G257500, Phvul.002G110000, Phvul.002G045300, Phvul.002G176300, Phvul.002G191500,
Phvul.006G045300, Phvul.L001400, Phvul.011G211100, Phvul.003G220100, Phvul.003G004500, Phvul.005G179600, Phvul.005G139000, Phvul.001G159500, Phvul.L009600, Phvul.008G255600, Phvul.009G019400, Phvul.007G105800, Phvul.007G191400, Phvul.011G121400, Phvul.011G123700, Phvul.004G094100, Phvul.001G172200, Phvul.001G157600, Phvul.008G093700, Phvul.007G001800, Phvul.011G073300, Phvul.003G003900, Phvul.008G169100, Phvul.009G105000, Phvul.004G086900,
Phvul.007G126800, Phvul.002G033000, Phvul.009G220400, Phvul.004G112500, Phvul.007G236800, Phvul.001G094900, Phvul.009G196400, Phvul.003G134800, Phvul.008G097500, Phvul.001G062400, Phvul.005G108400, Phvul.004G125200, Phvul.002G313300, Phvul.005G158900, Phvul.011G177400, Phvul.003G190300, Phvul.009G077700, Phvul.008G293100, Phvul.001G262300, Phvul.004G083600, Phvul.005G156600, Phvul.007G166700, Phvul.009G007100, Phvul.001G113700, Phvul.008G013700,
Phvul.002G116400, Phvul.010G076600, Phvul.002G164800, Phvul.003G204000, Phvul.011G148300, Phvul.008G284700, Phvul.003G261100, Phvul.002G186200, Phvul.L002800, Phvul.010G059800, Phvul.007G072200, Phvul.005G092500, Phvul.004G143500, Phvul.007G181300, Phvul.005G103200, Phvul.008G000800, Phvul.011G001900, Phvul.001G085100, Phvul.005G098300, Phvul.008G059500, Phvul.008G024600, Phvul.002G198900, Phvul.003G289700, Phvul.003G020100, Phvul.009G045000,
Phvul.001G152300, Phvul.008G247000, Phvul.004G106000, Phvul.006G043400, Phvul.004G091100, Phvul.001G010300, Phvul.004G087800, Phvul.002G157700, Phvul.003G295800, Phvul.003G206400, Phvul.008G113100, Phvul.002G042700, Phvul.011G168900, Phvul.001G094800, Phvul.007G256100, Phvul.002G128600, Phvul.002G041200, Phvul.005G119500, Phvul.009G212400, Phvul.001G211600, Phvul.008G004000, Phvul.006G192100, Phvul.007G253800, Phvul.002G169800, Phvul.006G198900,
Phvul.008G240100, Phvul.001G145200, Phvul.009G149000, Phvul.011G123300, Phvul.008G189100, Phvul.001G119500, Phvul.008G222600, Phvul.007G197700, Phvul.003G135300, Phvul.002G129000, Phvul.002G092000, Phvul.005G052900, Phvul.009G222100, Phvul.004G008900, Phvul.006G206200, Phvul.005G186100, Phvul.011G002000, Phvul.011G201300, Phvul.010G057300, Phvul.006G002600, Phvul.003G282800, Phvul.001G102400, Phvul.007G245100, Phvul.002G252600, Phvul.011G000100,
Phvul.002G212300, Phvul.008G291500, Phvul.003G212100, Phvul.008G218700, Phvul.002G215700, Phvul.005G038100, Phvul.005G082700, Phvul.007G037800, Phvul.006G198000, Phvul.007G132400, Phvul.002G155400, Phvul.007G141800, Phvul.006G191500, Phvul.005G070400, Phvul.002G290800, Phvul.011G108000, Phvul.011G120600, Phvul.008G151400, Phvul.006G146700, Phvul.008G028400, Phvul.007G139500, Phvul.003G073000, Phvul.003G252400, Phvul.001G064000, Phvul.005G156400,
Phvul.005G166900, Phvul.001G010600, Phvul.002G023700, Phvul.001G172400, Phvul.003G282200, Phvul.011G170800, Phvul.005G125800, Phvul.011G153000, Phvul.008G020000, Phvul.002G015200, Phvul.009G017000, Phvul.005G084600, Phvul.007G033300, Phvul.011G008400, Phvul.003G212600, Phvul.001G196300, Phvul.008G151100, Phvul.009G002400, Phvul.011G115100, Phvul.008G096700, Phvul.011G089700, Phvul.003G073200, Phvul.005G065300, Phvul.001G104800, Phvul.001G025400,
Phvul.011G109000, Phvul.002G178300, Phvul.006G043300, Phvul.007G044500, Phvul.008G037700, Phvul.001G092800, Phvul.008G175300, Phvul.008G067600, Phvul.002G268600, Phvul.003G001400, Phvul.002G229900, Phvul.003G204600, Phvul.011G059300, Phvul.008G104200, Phvul.001G241600, Phvul.010G083800, Phvul.011G117100, Phvul.004G041300, Phvul.010G003300, Phvul.009G105100, Phvul.010G077300, Phvul.009G175100, Phvul.001G225900, Phvul.003G278900, Phvul.008G092400,
Phvul.011G093600, Phvul.008G070400, Phvul.008G168100, Phvul.007G079500, Phvul.007G175700, Phvul.008G291600, Phvul.001G052000, Phvul.002G027700, Phvul.010G076300, Phvul.008G172200, Phvul.008G025300, Phvul.002G260200, Phvul.004G147900, Phvul.001G079900, Phvul.006G133700, Phvul.011G075700, Phvul.001G269200, Phvul.011G120500, Phvul.002G181700, Phvul.006G088500, Phvul.008G198200, Phvul.011G170400, Phvul.002G043300, Phvul.003G146800, Phvul.011G043000,
Phvul.008G008700, Phvul.002G085600, Phvul.002G269700, Phvul.009G017800, Phvul.007G168600, Phvul.008G003600, Phvul.011G150200, Phvul.006G192300, Phvul.008G180800, Phvul.005G139600, Phvul.005G002000, Phvul.011G091000, Phvul.004G146500, Phvul.002G318700, Phvul.001G243600, Phvul.003G285800, Phvul.003G157800, Phvul.004G028000, Phvul.011G143400, Phvul.009G208600, Phvul.003G017200, Phvul.010G084000, Phvul.001G222900, Phvul.002G094900, Phvul.011G115000,
Phvul.002G186600, Phvul.009G186600, Phvul.006G202000, Phvul.009G062100, Phvul.002G135400, Phvul.008G052800, Phvul.001G095600, Phvul.008G008100, Phvul.003G090900, Phvul.009G070700, Phvul.001G195600, Phvul.005G025800, Phvul.010G053900, Phvul.008G032300, Phvul.002G332000, Phvul.011G078900, Phvul.001G009200, Phvul.002G149000, Phvul.007G278500, Phvul.006G105700, Phvul.002G211600, Phvul.002G154100, Phvul.003G264000, Phvul.004G026600, Phvul.008G261700,
Phvul.001G032300, Phvul.006G157500, Phvul.006G053200, Phvul.003G263000, Phvul.003G152100, Phvul.006G013700, Phvul.007G031000, Phvul.005G092100, Phvul.001G166900, Phvul.004G135100, Phvul.006G168500, Phvul.004G050400, Phvul.001G213900, Phvul.002G228100, Phvul.011G121300, Phvul.003G127600, Phvul.009G182500, Phvul.009G154600, Phvul.011G170500, Phvul.002G301400, Phvul.005G013900, Phvul.008G280200, Phvul.007G224100, Phvul.002G010200, Phvul.003G110800,
Phvul.005G098700, Phvul.010G064600, Phvul.001G173300, Phvul.008G231900, Phvul.004G126600, Phvul.011G058400, Phvul.010G147300, Phvul.007G085900, Phvul.005G048000, Phvul.001G072200, Phvul.003G257700, Phvul.003G074500, Phvul.002G116500, Phvul.002G120400, Phvul.006G006400, Phvul.001G135300, Phvul.007G031200, Phvul.008G203700, Phvul.007G097000, Phvul.011G115200, Phvul.007G051000, Phvul.001G033600, Phvul.005G116500, Phvul.007G143700, Phvul.007G162400,
Phvul.008G086900, Phvul.003G056200, Phvul.002G055400, Phvul.002G097200, Phvul.006G074600, Phvul.009G216500, Phvul.006G028700, Phvul.006G012500, Phvul.010G001300, Phvul.006G007100, Phvul.001G239600, Phvul.003G164800, Phvul.003G036500, Phvul.008G177000, Phvul.007G117300, Phvul.005G115900, Phvul.001G256700, Phvul.011G171400, Phvul.001G123500, Phvul.001G008500, Phvul.006G164800, Phvul.002G054800, Phvul.003G246800, Phvul.001G031600, Phvul.011G182000,
Phvul.001G190100, Phvul.007G217100, Phvul.008G178600, Phvul.007G127000, Phvul.009G075500, Phvul.011G030000, Phvul.011G182400, Phvul.011G010500, Phvul.004G162800, Phvul.002G159900, Phvul.001G090000, Phvul.002G232500, Phvul.008G191400, Phvul.001G156300, Phvul.006G129700, Phvul.005G023800, Phvul.007G159300, Phvul.002G248600, Phvul.009G030400, Phvul.010G107700, Phvul.011G127200, Phvul.004G085700, Phvul.003G051000, Phvul.006G092400, Phvul.007G202700,
Phvul.006G169700, Phvul.004G142200, Phvul.005G032500, Phvul.008G038900, Phvul.009G209700, Phvul.008G007500, Phvul.010G059700, Phvul.001G015700, Phvul.011G121200, Phvul.001G061600, Phvul.009G061300, Phvul.008G291800, Phvul.001G060700, Phvul.001G100600, Phvul.006G213400, Phvul.002G162500, Phvul.007G255400, Phvul.001G090100, Phvul.002G298400, Phvul.004G118300, Phvul.003G212700, Phvul.003G017800, Phvul.002G201500, Phvul.007G115700, Phvul.011G001700,
Phvul.002G300800, Phvul.004G120900, Phvul.002G168500, Phvul.001G099100, Phvul.001G194800, Phvul.006G066400, Phvul.002G290400, Phvul.002G038100, Phvul.001G076100, Phvul.008G145700, Phvul.004G014500, Phvul.001G198700, Phvul.011G152100, Phvul.005G155600, Phvul.011G075100
